A KEGG organism pathway
Organism: Clavibacter quasicaliforniensis A4868
Genes are placed on KEGG's reference pathway by orthology. The organism may not use every step.
Only part of this genome's gene assignments is listed here.

Reactions:
  Succinate => Succinyl-CoA. ATP + Succinate + CoA <=> ADP + Orthophosphate + Succinyl-CoA (R00405, EC 6.2.1.5). Catalysed by succinyl-CoA synthetase alpha subunit: sucD (NL142_13335); succinyl-CoA synthetase beta subunit: sucC (NL142_13340).

Name of this pathway: Carbon fixation pathways in prokaryotes - Clavibacter quasicaliforniensis A4868
KEGG pathway cqs00720
Class: Metabolism > Energy metabolism
